# nucleotide excision repair pathway

Organism: Heterocephalus glaber
Source: Rat Genome Database Pathway Ontology annotations
Evidence codes: ISO sequence orthology

The nucleotide excision repair pathway is an important mechanism for the detection of helix-distorting base alterations. Unlike the base excision repair pathway that only removes the damaged bases, the NER pathway removes an entire lesion-containing segment. The single-strand gap thus introduced is filled in by DNA polymerase using the undamaged strand as a template. The pathway can be subdivided into two sub-pathways: transcription-coupled and global genome repair. They only differ in the lesion recognition step while the core repair component is shared.

Genes annotated directly (42):
- Cetn2 (centrin 2): ISO PMID:22572993
- Ddb1 (damage specific DNA binding protein 1): ISO PMID:22572993
- Ddb2 (damage specific DNA binding protein 2): ISO PMID:22572993
- Ercc1 (ERCC excision repair 1, endonuclease non-catalytic subunit): ISO PMID:19154342
- Ercc2 (ERCC excision repair 2, TFIIH core complex helicase subunit): ISO from SMPDB; ISO PMID:22572993
- Ercc3 (ERCC excision repair 3, TFIIH core complex helicase subunit): ISO PMID:22572993
- Ercc4 (ERCC excision repair 4, endonuclease catalytic subunit): ISO from SMPDB; ISO PMID:19154342
- Ercc5 (ERCC excision repair 5, endonuclease): ISO from SMPDB; ISO PMID:19154342
- Ercc6 (ERCC excision repair 6, chromatin remodeling factor): ISO PMID:18166977
- Ercc8 (ERCC excision repair 8, CSA ubiquitin ligase complex subunit): ISO PMID:18166977
- Gtf2h1 (general transcription factor IIH subunit 1): ISO PMID:22572993
- Hmgn1 (high mobility group nucleosome binding domain 1): ISO PMID:22824526
- Lig1 (DNA ligase 1): ISO from SMPDB; ISO PMID:21601536
- Lig3 (DNA ligase 3): ISO PMID:21601536
- LOC101705678 (general transcription factor IIH subunit 2): ISO PMID:21763452
- Pcna (proliferating cell nuclear antigen): ISO from SMPDB; ISO PMID:17512402
- Pold1 (DNA polymerase delta 1, catalytic subunit): ISO PMID:21601536
- Pold2 (DNA polymerase delta 2, accessory subunit): ISO PMID:21601536
- Pold3 (DNA polymerase delta 3, accessory subunit): ISO PMID:21601536
- Pold4 (DNA polymerase delta 4, accessory subunit): ISO PMID:21601536
- Pole (DNA polymerase epsilon, catalytic subunit): ISO from SMPDB; ISO PMID:12806123
- Pole2 (DNA polymerase epsilon 2, accessory subunit): ISO PMID:12806123
- Pole3 (DNA polymerase epsilon 3, accessory subunit): ISO PMID:12806123
- Pole4 (DNA polymerase epsilon 4, accessory subunit): ISO PMID:12806123
- Polk (DNA polymerase kappa): ISO PMID:21601536
- Polr1a (RNA polymerase I subunit A): ISO from SMPDB
- Rad23a (RAD23 nucleotide excision repair protein A): ISO from SMPDB
- Rad23b (RAD23 nucleotide excision repair protein B): ISO PMID:22572993
- Rfc1 (replication factor C subunit 1): ISO from SMPDB; ISO PMID:23545418
- Rfc2 (replication factor C subunit 2): ISO PMID:23545418
- Rfc3 (replication factor C subunit 3): ISO PMID:23545418
- Rfc4 (replication factor C subunit 4): ISO PMID:23545418
- Rfc5 (replication factor C subunit 5): ISO PMID:23545418
- Rpa1 (replication protein A1): ISO PMID:19154342
- Rpa2 (replication protein A2): ISO PMID:19154342
- Rpa3 (replication protein A3): ISO PMID:19154342
- Rpa4 (replication protein A4): ISO PMID:19154342
- Tent4a (terminal nucleotidyltransferase 4A): ISO from SMPDB
- Xab2 (XPA binding protein 2): ISO PMID:22824526
- Xpa (XPA, DNA damage recognition and repair factor): ISO from SMPDB; ISO PMID:19154342
- Xpc (XPC complex subunit, DNA damage recognition and repair factor): ISO PMID:21763452
- Xrcc1 (X-ray repair cross complementing 1): ISO PMID:21601536

Identifier: PW:0000130
Parent terms: is a single-strand DNA repair pathway
Child terms with annotated genes: altered nucleotide excision repair pathway (9)
